NAD(+) biosynthesis in Schizosaccharomyces octosporus yFS286

Class: Cofactor biosynthesis. Proteins placed by automatic annotation (unreviewed entries).

Sub-pathway: nicotinate D-ribonucleotide from nicotinate
Step 1 of 1: nicotinate phosphoribosyltransferase (EC 6.3.4.21). Genes: SOCG_01602 (S9RB69)
  5-phospho-alpha-D-ribose 1-diphosphate + nicotinate + ATP + H2O = nicotinate beta-D-ribonucleotide + ADP + phosphate + diphosphate [RHEA:36163]

Sub-pathway: deamido-NAD(+) from nicotinate D-ribonucleotide
Step 1 of 1: nicotinate-nucleotide adenylyltransferase (EC 2.7.7.18); nicotinamide-nucleotide adenylyltransferase (EC 2.7.7.1). Genes: SOCG_00512 (S9R2Z2)
  nicotinate beta-D-ribonucleotide + ATP + H(+) = deamido-NAD(+) + diphosphate [RHEA:22860]
  beta-nicotinamide D-ribonucleotide + ATP + H(+) = diphosphate + NAD(+) [RHEA:21360]

Sub-pathway: NAD(+) from deamido-NAD(+) (L-Gln route)
Step 1 of 1: NAD(+) synthase (glutamine-hydrolyzing) (EC 6.3.5.1). Genes: SOCG_03756 (S9QZZ8)
  deamido-NAD(+) + L-glutamine + ATP + H2O = L-glutamate + AMP + diphosphate + NAD(+) + H(+) [RHEA:24384]
